# Glutathione metabolism - Candidatus Blochmanniella vafra
KEGG pathway bva00480
Organism: Candidatus Blochmanniella vafra (Prokaryotes > Bacteria > Enterobacteria > Blochmanniella)
Derived from the reference map by orthology, which does not show that the pathway is active here.
Class: Metabolism > Metabolism of other amino acids

Reactions:
Cys-Gly => Glycine + L-Cysteine. Cys-Gly + H2O <=> L-Cysteine + Glycine (R00899, EC 3.4.11.1). Catalysed by leucyl aminopeptidase: pepA (BVAF_034).
R-S-Cysteinylglycine => S-Substituted L-cysteine + Glycine. R-S-Cysteinylglycine + H2O <=> S-Substituted L-cysteine + Glycine (R04951, EC 3.4.11.1). Catalysed by leucyl aminopeptidase: pepA.
NADP+ => NADPH. 6-Phospho-D-gluconate + NADP+ <=> D-Ribulose 5-phosphate + CO2 + NADPH + H+ (R01528, EC 1.1.1.44). Catalysed by 6-phosphogluconate dehydrogenase: gnd (BVAF_471).
NADP+ => NADPH. beta-D-Glucose 6-phosphate + NADP+ <=> D-Glucono-1,5-lactone 6-phosphate + NADPH + H+ (R02736, EC 1.1.1.363, 1.1.1.49). Catalysed by glucose-6-phosphate 1-dehydrogenase: zwf (BVAF_450).
